(R)-pantothenate biosynthesis in Mycobacterium ahvazicum

Class: Cofactor biosynthesis. Proteins placed by automatic annotation (unreviewed entries).

Sub-pathway: (R)-pantoate from 3-methyl-2-oxobutanoate
Step 1 of 2: 3-methyl-2-oxobutanoate hydroxymethyltransferase (EC 2.1.2.11). Genes: panB (MAAFP003_3430, A0A2K4YD77)
  (6R)-5,10-methylene-5,6,7,8-tetrahydrofolate + 3-methyl-2-oxobutanoate + H2O = 2-dehydropantoate + (6S)-5,6,7,8-tetrahydrofolate [RHEA:11824]
Step 2 of 2: 2-dehydropantoate 2-reductase (EC 1.1.1.169). Genes: MAAFP003_2092 (A0A2K4Y9F1)
  (R)-pantoate + NADP(+) = 2-dehydropantoate + NADPH + H(+) [RHEA:16233]

Sub-pathway: beta-alanine from L-aspartate
Step 1 of 1: aspartate 1-decarboxylase (EC 4.1.1.11). Genes: panD (MAAFP003_5018, A0A2K4YHR2)
  L-aspartate + H(+) = beta-alanine + CO2 [RHEA:19497]

Sub-pathway: (R)-pantothenate from (R)-pantoate and beta-alanine
Step 1 of 1: pantoate--beta-alanine ligase (AMP-forming) (EC 6.3.2.1). Genes: panC (MAAFP003_5019, A0A2K4YHR6)
  (R)-pantoate + beta-alanine + ATP = (R)-pantothenate + AMP + diphosphate + H(+) [RHEA:10912]
